Organism: Secale cereale
Source: MapMan bin assignment (PLAZA 5.0)

Centromeric cohesion protection factor (2):
GWHGASIY002740, GWHGASIY002027

Separase (3):
GWHGASIY011908, GWHGASIY011910, GWHGASIY033423

MapMan bin: Cell cycle organisation > mitosis and meiosis > sister chromatid separation > cohesin dissociation
Identifier: 13.3.4.4
Parent bin: Cell cycle organisation > mitosis and meiosis > sister chromatid separation
Child terms with annotated genes: Cell cycle organisation > mitosis and meiosis > sister chromatid separation > cohesin dissociation > centromeric cohesion protection factor (SGO) (2); Cell cycle organisation > mitosis and meiosis > sister chromatid separation > cohesin dissociation > separase (ESP1) (3)
